Carbon fixation pathways in prokaryotes - Candidatus Methylomirabilis oxygeniifera
KEGG pathway mox00720
Organism: Candidatus Methylomirabilis oxygeniifera (Prokaryotes > Bacteria > Bacteria incertae sedis > Methylomirabilis)
The steps and any description are KEGG's general ones. This genome's genes are matched to them by orthology.
Class: Metabolism > Energy metabolism

Carbon fixation is an important pathway for autotrophs living in various environments. Plants and cyanobacteria fix CO2 as organic compounds using solar energy mainly by the reductive pentose phosphate cycle (also called Calvin cycle, Calvin-Benson cycle, or Calvin-Benson-Bassham cycle). There are, at least, five additional carbon fixation pathways known to exist in autotrophic bacteria and archaea, which differ in reducing compounds, energy source, and oxygen sensitivity of enzymes. (i) The reductive citric acid cycle (Arnon-Buchanan cycle) is found in microaerophiles and anaerobes, such as green sulfur bacteria. In one complete turn of this cycle, four molecules of CO2 are fixed by the enzymes that are sensitive to oxygen, resulting in the production of one molecule of oxaloacetate, which is itself an intermediate of the cycle. (ii) The reductive acetyl-CoA pathway (Wood-Ljungdahl pathway) is found in strictly anaerobic bacteria and archaea (Proteobacteria, Planctomycetes, Spirochaetes, and Euryarchaeota), some of which are methane-forming. A bifunctional enzyme, carbon monoxide dehydrogenase/acetyl-CoA synthase, catalyzes the reactions from CO2 to CO and from CO2 to a methyl group, and then to generate acetyl-CoA. (iii) The 3-hydroxypropionate bicycle is found in some green non-sulphur bacteria of the family Chloroflexaceae. In one complete turn of this bicycle, three molecules of bicarbonate are converted into one molecule of pyruvate. In addition, this bicycle provides the secondary benefit of useful intermediates for biosynthesis: acetyl-CoA, glyoxylate, and succinyl-CoA. (iv) The hydroxypropionate-hydroxybutyrate cycle is found in aerobic Crenarchaeota, Acidianus, Metallosphaera, and Sulfolobales. Some of the intermediates and the carboxylation reactions are the same as in the 3-hydroxypropionate bicycle. One complete turn of this cycle generates two molecules of acetyl-CoA, one of which is reutilized in the the cycle and the other is removed for cell material biosynthesis. (v) The dicarboxylate-hydroxybutyrate cycle was named after its intermediates: succinate (a kind of dicarboxylate) and hydroxybutyrate. This cycle has been found only in Ignicoccus hospitals, a strictly anaerobic hyperthermophilic archaea. Recent genome study suggests that this cycle may exist in Desulfurococcales (to which Ignicoccus belongs) and Thermoproteales (a taxon close to the origin of archaea). The first half of the cycle, from acetyl-CoA to succinate-CoA, corresponds to the reductive citric acid cycle and the latter half of the cycle, from succinate-CoA to two molecules of acetyl-CoA, corresponds to the hydroxypropionate-hydroxybutyrate cycle.

Reductive citrate cycle (Arnon-Buchanan cycle) (module M00173, partly present)
(1) Acetyl-CoA => Pyruvate. 2 Reduced ferredoxin + Acetyl-CoA + CO2 + 2 H+ <=> 2 Oxidized ferredoxin + Pyruvate + CoA (R01196, EC 1.2.7.1, 1.2.7.11). Catalysed by pyruvate ferredoxin oxidoreductase beta subunit: DAMO_0981; 2-oxoglutarate/2-oxoacid ferredoxin oxidoreductase subunit alpha: korA (DAMO_1619); 2-oxoglutarate/2-oxoacid ferredoxin oxidoreductase subunit beta: DAMO_1620; pyruvate-ferredoxin/flavodoxin oxidoreductase: DAMO_0980. Alternatively: Pyruvate + CoA + Oxidized flavodoxin <=> Acetyl-CoA + CO2 + Reduced flavodoxin (R10866, EC 1.2.8.1). Catalysed by pyruvate-ferredoxin/flavodoxin oxidoreductase: DAMO_0980.
(2) Pyruvate => Phosphoenolpyruvate. ATP + Pyruvate + Orthophosphate <=> AMP + Phosphoenolpyruvate + Diphosphate (R00206, EC 2.7.9.1). Catalysed by pyruvate, orthophosphate dikinase: ppdK (DAMO_1667).
(3) Phosphoenolpyruvate => Oxaloacetate. Orthophosphate + Oxaloacetate <=> H2O + Phosphoenolpyruvate + CO2 (R00345, EC 4.1.1.31). Catalysed by phosphoenolpyruvate carboxylase: ppcA (DAMO_2168).
(4) Oxaloacetate => (S)-Malate. (S)-Malate + NAD+ <=> Oxaloacetate + NADH + H+ (R00342, EC 1.1.1.37). Catalysed by malate dehydrogenase: mdh (DAMO_1996).
(5) (S)-Malate <=> Fumarate. Reaction R01082. No gene is listed for this step.
(6) Fumarate <=> Succinate. Quinone + Succinate <=> Hydroquinone + Fumarate (R02164, EC 1.3.5.1). Catalysed by succinate dehydrogenase flavoprotein subunit: sdhA (DAMO_1993); succinate dehydrogenase iron-sulfur subunit: DAMO_1992.
(7) Succinate => Succinyl-CoA. ATP + Succinate + CoA <=> ADP + Orthophosphate + Succinyl-CoA (R00405, EC 6.2.1.5). Catalysed by succinyl-CoA synthetase alpha subunit: sucD (DAMO_1442); succinyl-CoA synthetase beta subunit: sucC (DAMO_1443).
(8) Succinyl-CoA => 2-Oxoglutarate. 2 Reduced ferredoxin + Succinyl-CoA + CO2 + 2 H+ <=> 2 Oxidized ferredoxin + 2-Oxoglutarate + CoA (R01197, EC 1.2.7.11, 1.2.7.3). Catalysed by 2-oxoglutarate/2-oxoacid ferredoxin oxidoreductase subunit alpha: korA; 2-oxoglutarate/2-oxoacid ferredoxin oxidoreductase subunit beta: DAMO_1620.
(9) 2-Oxoglutarate => Isocitrate. Isocitrate + NADP+ <=> 2-Oxoglutarate + CO2 + NADPH + H+ (R00267, EC 1.1.1.42). Catalysed by isocitrate dehydrogenase: icd (DAMO_1997).
(10) Isocitrate => cis-Aconitate. Isocitrate <=> cis-Aconitate + H2O (R01900, EC 4.2.1.3). Catalysed by aconitate hydratase A / 2-methylisocitrate dehydratase: DAMO_0386.
(11) cis-Aconitate => Citrate. Citrate <=> cis-Aconitate + H2O (R01325, EC 4.2.1.3). Catalysed by aconitate hydratase A / 2-methylisocitrate dehydratase: DAMO_0386.
(12) Citrate => (3S)-Citryl-CoA. Reaction R01322. No gene is listed for this step.
(13) (3S)-Citryl-CoA => Oxaloacetate + Acetyl-CoA. Reaction R00354. No gene is listed for this step.

Further reactions
Acetyl-CoA => Malonyl-CoA. ATP + Acetyl-CoA + HCO3- <=> ADP + Orthophosphate + Malonyl-CoA (R00742, EC 6.4.1.2). Catalysed by acetyl-CoA carboxylase, biotin carboxylase subunit: accC (DAMO_1217).
(S)-Methylmalonyl-CoA => (R)-Methylmalonyl-CoA. (R)-Methylmalonyl-CoA <=> (S)-Methylmalonyl-CoA (R02765, EC 5.1.99.1). Catalysed by methylmalonyl-CoA/ethylmalonyl-CoA epimerase: DAMO_1220.
(R)-Methylmalonyl-CoA <=> Succinyl-CoA (R00833, EC 5.4.99.2). Catalysed by methylmalonyl-CoA mutase, N-terminal domain: Sbm (DAMO_1219).
Acetoacetyl-CoA => Acetyl-CoA. 2 Acetyl-CoA <=> CoA + Acetoacetyl-CoA (R00238, EC 2.3.1.9). Catalysed by acetyl-CoA C-acetyltransferase: DAMO_0652, DAMO_0683.
CO2 => Formate. Formate + NADP+ <=> CO2 + NADPH + H+ (R00134, EC 1.17.1.10). Catalysed by formate dehydrogenase (NADP+) beta subunit: DAMO_0766.
10-Formyltetrahydrofolate => 5,10-Methenyltetrahydrofolate. 5,10-Methenyltetrahydrofolate + H2O <=> 10-Formyltetrahydrofolate + H+ (R01655, EC 3.5.4.9). Catalysed by methylenetetrahydrofolate dehydrogenase (NADP+) / methenyltetrahydrofolate cyclohydrolase: folD (DAMO_1852).
5,10-Methenyltetrahydrofolate => 5,10-Methylenetetrahydrofolate. 5,10-Methylenetetrahydrofolate + NADP+ <=> 5,10-Methenyltetrahydrofolate + NADPH (R01220, EC 1.5.1.5). Catalysed by methylenetetrahydrofolate dehydrogenase (NADP+) / methenyltetrahydrofolate cyclohydrolase: folD.
5,10-Methylenetetrahydrofolate => 5-Methyltetrahydrofolate. 5-Methyltetrahydrofolate + NAD+ <=> 5,10-Methylenetetrahydrofolate + NADH + H+ (R07168, EC 1.5.1.54). Catalysed by methylenetetrahydrofolate reductase (NADH): metF (DAMO_1364).
Acetate => Acetyl-CoA. ATP + Acetate + CoA <=> AMP + Diphosphate + Acetyl-CoA (R00235, EC 6.2.1.1). Catalysed by acetyl-CoA synthetase: acsA (DAMO_0185), acsA (DAMO_1208).
